Organism: Frankia casuarinae. Proteins placed by automatic annotation (unreviewed entries).

Sub-pathway: AMP from IMP
Step 2 of 2: adenylosuccinate lyase (EC 4.3.2.2). Genes: Francci3_4372 (Q2J4S4)
  (2S)-2-[5-amino-1-(5-phospho-beta-D-ribosyl)imidazole-4-carboxamido]succinate = 5-amino-1-(5-phospho-beta-D-ribosyl)imidazole-4-carboxamide + fumarate [RHEA:23920]
  N(6)-(1,2-dicarboxyethyl)-AMP = fumarate + AMP [RHEA:16853]

Pathway: AMP biosynthesis via de novo pathway (purine metabolism) in Frankia casuarinae.
